Pathway: Glycerolipid metabolism - Bacteroides intestinalis
KEGG pathway bis00561
Organism: Bacteroides intestinalis (Prokaryotes > Bacteria > Bacteroidota > Bacteroides)
Derived from the reference map by orthology, which does not show that the pathway is active here.
Class: Metabolism > Lipid metabolism

Reactions:
  1-Acyl-sn-glycerol 3-phosphate => Phosphatidate. Phosphatidate + CoA <=> 1-Acyl-sn-glycerol 3-phosphate + Acyl-CoA (R02241, EC 2.3.1.51). Catalysed by 1-acyl-sn-glycerol-3-phosphate acyltransferase: DXK01_019795.
  1,2-Diacyl-sn-glycerol => Phosphatidate. ATP + 1,2-Diacyl-sn-glycerol <=> ADP + Phosphatidate (R02240, EC 2.7.1.107). Catalysed by diacylglycerol kinase (ATP): DXK01_016965; diacylglycerol kinase (ATP): DXK01_010900.
  Diglucosyldiacylglycerol => Glycerophosphoglycoglycerolipid. Phosphatidylglycerol + Diglucosyldiacylglycerol <=> 1,2-Diacyl-sn-glycerol + Glycerophosphoglycoglycerolipid (R05081, EC 2.7.8.20). Catalysed by lipoteichoic acid synthase: DXK01_003545.
  Digalactosyl-diacylglycerol => 1,2-Diacyl-3-beta-D-galactosyl-sn-glycerol. Digalactosyl-diacylglycerol + H2O <=> 1,2-Diacyl-3-beta-D-galactosyl-sn-glycerol + D-Galactose (R04470, EC 3.2.1.22). Catalysed by alpha-galactosidase: DXK01_018930, DXK01_021300, DXK01_005025, DXK01_020555, DXK01_002230.
  1,2-Diacyl-sn-glycerol => 1,2-Diacyl-3-alpha-D-glucosyl-sn-glycerol. UDP-glucose + 1,2-Diacyl-sn-glycerol <=> UDP + 1,2-Diacyl-3-alpha-D-glucosyl-sn-glycerol (R10850, EC 2.4.1.337). Catalysed by 1,2-diacylglycerol 3-alpha-glucosyltransferase: DXK01_016140.
  alpha-Kojibiosyldiacylglycerol => Glycerophosphoglycoglycerolipid. Phosphatidylglycerol + alpha-Kojibiosyldiacylglycerol <=> 1,2-Diacyl-sn-glycerol + Glycerophosphoglycoglycerolipid (R10849, EC 2.7.8.20). Catalysed by lipoteichoic acid synthase: DXK01_003545.
  Glycerone => Glycerone phosphate. Phosphoenolpyruvate + Glycerone <=> Pyruvate + Glycerone phosphate (R01012, EC 2.7.1.121). Catalysed by phosphoenolpyruvate---glycerone phosphotransferase subunit DhaK: DXK01_020520; phosphoenolpyruvate---glycerone phosphotransferase subunit DhaL: DXK01_020515.
  D-Glycerate => 2-Phospho-D-glycerate. D-Glycerate + ATP <=> 2-Phospho-D-glycerate + ADP (R08572, EC 2.7.1.165). Catalysed by glycerate 2-kinase: DXK01_018230.
